Organism: Agrobacterium deltaense NCPPB 1641. Proteins placed by automatic annotation (unreviewed entries).

Sub-pathway: CMP-3-deoxy-D-manno-octulosonate from 3-deoxy-D-manno-octulosonate and CTP
Step 1 of 1: 3-deoxy-manno-octulosonate cytidylyltransferase (EC 2.7.7.38). Genes: kdsB (AGR7A_Cc290507, A0A1S7TQX6)
  3-deoxy-alpha-D-manno-oct-2-ulosonate + CTP = CMP-3-deoxy-beta-D-manno-octulosonate + diphosphate [RHEA:23448]

Pathway: CMP-3-deoxy-D-manno-octulosonate biosynthesis (nucleotide-sugar biosynthesis) in Agrobacterium deltaense NCPPB 1641.
